Organism: Tranquillimonas rosea. Proteins placed by automatic annotation (unreviewed entries).

Sub-pathway: phosphatidylglycerol from CDP-diacylglycerol
Step 2 of 2: phosphatidylglycerophosphatase (EC 3.1.3.27). Genes: SAMN04490244_10151 (A0A1H9P7C8)
  a 1,2-diacyl-sn-glycero-3-phospho-(1'-sn-glycero-3'-phosphate) + H2O = a 1,2-diacyl-sn-glycero-3-phospho-(1'-sn-glycerol) + phosphate [RHEA:33751]

Pathway: phosphatidylglycerol biosynthesis (phospholipid metabolism) in Tranquillimonas rosea.
